Fatty acid beta-oxidation in Mycobacterium shottsii

Class: Lipid metabolism. Proteins placed by automatic annotation (unreviewed entries).

Member: 3-hydroxyacyl-CoA dehydrogenase (EC 1.1.1.35). Genes: fadB (MSHO_57320, A0A7I7LLD0)
  a (3S)-3-hydroxyacyl-CoA + NAD(+) = a 3-oxoacyl-CoA + NADH + H(+) [RHEA:22432]
Other members. Genes: echA21 (MSHO_08970, A0A7I7L7R7)
